Phenylalanine metabolism - Leptonychotes weddellii (Weddell seal)
KEGG pathway lww00360
Organism: Leptonychotes weddellii (Weddell seal) (Eukaryotes > Animals > Mammals > Carnivora)
Genes are placed on KEGG's reference pathway by orthology. The organism may not use every step.
Class: Metabolism > Amino acid metabolism

Reactions:
Phenylacetyl-CoA => Phenylacetylglycine. Phenylacetyl-CoA + Glycine <=> Phenylacetylglycine + CoA (R05841, EC 2.3.1.192). Catalysed by glycine N-phenylacetyltransferase: 102738630.
Phenylpyruvate <=> L-Phenylalanine. L-Phenylalanine + 2-Oxoglutarate <=> Phenylpyruvate + L-Glutamate (R00694, EC 2.6.1.1, 2.6.1.5). Catalysed by tyrosine aminotransferase: TAT (102725630); aspartate aminotransferase, cytoplasmic: GOT1L1 (102730161), GOT1 (102739286); aspartate aminotransferase, mitochondrial: GOT2 (102749648).
Phenylpyruvate => 2-Hydroxyphenylacetate. Phenylpyruvate + Oxygen <=> 2-Hydroxyphenylacetate + CO2 (R01372, EC 1.13.11.27). Catalysed by 4-hydroxyphenylpyruvate dioxygenase: HPD (102744066).
Phenylacetaldehyde <=> Phenylacetic acid. Phenylacetaldehyde + NAD+ + H2O <=> Phenylacetic acid + NADH + H+ (R02536, EC 1.2.1.5). Catalysed by aldehyde dehydrogenase (NAD(P)+): ALDH3B1 (102735589), ALDH3A1 (102746112).
Phenylacetaldehyde <=> Phenylacetic acid. Phenylacetaldehyde + NADP+ + H2O <=> Phenylacetic acid + NADPH + H+ (R02537, EC 1.2.1.5). Catalysed by aldehyde dehydrogenase (NAD(P)+): ALDH3B1, ALDH3A1.
Phenylpyruvate <=> 2-Hydroxy-3-phenylpropenoate (R01378, EC 5.3.2.1). Catalysed by phenylpyruvate tautomerase: MIF (102737126).
L-Phenylalanine => Phenylpyruvate. L-Phenylalanine + H2O + Oxygen <=> Phenylpyruvate + Ammonia + Hydrogen peroxide (R00689, EC 1.4.3.2). Catalysed by L-amino-acid oxidase: 102726268, 102739706.
L-Phenylalanine => Phenethylamine. L-Phenylalanine <=> Phenethylamine + CO2 (R00699, EC 4.1.1.28). Catalysed by aromatic-L-amino-acid/L-tryptophan decarboxylase: DDC (102742887).
Phenethylamine <=> Phenylacetaldehyde. Phenethylamine + Oxygen + H2O <=> Phenylacetaldehyde + Ammonia + Hydrogen peroxide (R02613, EC 1.4.3.21, 1.4.3.4). Catalysed by monoamine oxidase: MAOB (102745259), 102745568; primary-amine oxidase: 102726001, AOC3 (102732661), AOC2 (102747469).
L-Phenylalanine => L-Tyrosine. Tetrahydrobiopterin + L-Phenylalanine + Oxygen <=> Dihydrobiopterin + L-Tyrosine + H2O (R01795, EC 1.14.16.1). Catalysed by phenylalanine-4-hydroxylase: PAH (102749217).
